Organism: Anaplasma phagocytophilum str. HZ. Proteins placed by automatic annotation (unreviewed entries).

Sub-pathway: IMP from 5-formamido-1-(5-phospho-D-ribosyl)imidazole-4-carboxamide
Step 1 of 1: IMP cyclohydrolase (EC 3.5.4.10); phosphoribosylaminoimidazolecarboxamide formyltransferase (EC 2.1.2.3). Genes: purH (APH_1207, Q2GIR3)
  IMP + H2O = 5-formamido-1-(5-phospho-D-ribosyl)imidazole-4-carboxamide [RHEA:18445]
  (6R)-10-formyltetrahydrofolate + 5-amino-1-(5-phospho-beta-D-ribosyl)imidazole-4-carboxamide = 5-formamido-1-(5-phospho-D-ribosyl)imidazole-4-carboxamide + (6S)-5,6,7,8-tetrahydrofolate [RHEA:22192]

Sub-pathway: N(1)-(5-phospho-D-ribosyl)glycinamide from 5-phospho-alpha-D-ribose 1-diphosphate
Step 1 of 2: amidophosphoribosyltransferase (EC 2.4.2.14). Genes: purF (APH_1300, Q2GII7)
  5-phospho-beta-D-ribosylamine + L-glutamate + diphosphate = 5-phospho-alpha-D-ribose 1-diphosphate + L-glutamine + H2O [RHEA:14905]
Step 2 of 2: phosphoribosylamine--glycine ligase (EC 6.3.4.13). Genes: purD (APH_1088, Q2GJ15)
  5-phospho-beta-D-ribosylamine + glycine + ATP = N(1)-(5-phospho-beta-D-ribosyl)glycinamide + ADP + phosphate + H(+) [RHEA:17453]

Sub-pathway: N(2)-formyl-N(1)-(5-phospho-D-ribosyl)glycinamide from N(1)-(5-phospho-D-ribosyl)glycinamide (10-formyl THF route)
Step 1 of 1: phosphoribosylglycinamide formyltransferase 1 (EC 2.1.2.2). Genes: purN (APH_0230, Q2GLA4)
  N(1)-(5-phospho-beta-D-ribosyl)glycinamide + (6R)-10-formyltetrahydrofolate = N(2)-formyl-N(1)-(5-phospho-beta-D-ribosyl)glycinamide + (6S)-5,6,7,8-tetrahydrofolate + H(+) [RHEA:15053]

Sub-pathway: 5-amino-1-(5-phospho-D-ribosyl)imidazole from N(2)-formyl-N(1)-(5-phospho-D-ribosyl)glycinamide
Step 1 of 2: phosphoribosylformylglycinamidine synthase (EC 6.3.5.3). Genes: purL (APH_0213, Q2GLB7)
  N(2)-formyl-N(1)-(5-phospho-beta-D-ribosyl)glycinamide + L-glutamine + ATP + H2O = 2-formamido-N(1)-(5-O-phospho-beta-D-ribosyl)acetamidine + L-glutamate + ADP + phosphate + H(+) [RHEA:17129]
Step 2 of 2: phosphoribosylformylglycinamidine cyclo-ligase (EC 6.3.3.1). Genes: purM-2 (APH_0202, Q2GLC0)
  2-formamido-N(1)-(5-O-phospho-beta-D-ribosyl)acetamidine + ATP = 5-amino-1-(5-phospho-beta-D-ribosyl)imidazole + ADP + phosphate + H(+) [RHEA:23032]

Sub-pathway: 5-amino-1-(5-phospho-D-ribosyl)imidazole-4-carboxylate from 5-amino-1-(5-phospho-D-ribosyl)imidazole (N5-CAIR route)
Step 1 of 2: 5-(carboxyamino)imidazole ribonucleotide synthase (EC 6.3.4.18). Genes: purK (APH_1119, Q2GIY6)
  5-amino-1-(5-phospho-beta-D-ribosyl)imidazole + hydrogencarbonate + ATP = 5-carboxyamino-1-(5-phospho-D-ribosyl)imidazole + ADP + phosphate + 2 H(+) [RHEA:19317]
Step 2 of 2: 5-(carboxyamino)imidazole ribonucleotide mutase (EC 5.4.99.18). Genes: purE (APH_1279, Q2GIK5)
  5-carboxyamino-1-(5-phospho-D-ribosyl)imidazole + H(+) = 5-amino-1-(5-phospho-D-ribosyl)imidazole-4-carboxylate [RHEA:13193]

Sub-pathway: 5-amino-1-(5-phospho-D-ribosyl)imidazole-4-carboxamide from 5-amino-1-(5-phospho-D-ribosyl)imidazole-4-carboxylate
Step 1 of 2: phosphoribosylaminoimidazolesuccinocarboxamide synthase (EC 6.3.2.6). Genes: purC (APH_0119, Q2GLK5)
  5-amino-1-(5-phospho-D-ribosyl)imidazole-4-carboxylate + L-aspartate + ATP = (2S)-2-[5-amino-1-(5-phospho-beta-D-ribosyl)imidazole-4-carboxamido]succinate + ADP + phosphate + 2 H(+) [RHEA:22628]
Step 2 of 2: adenylosuccinate lyase (EC 4.3.2.2). Genes: purB (APH_0867, Q2GJK8)
  (2S)-2-[5-amino-1-(5-phospho-beta-D-ribosyl)imidazole-4-carboxamido]succinate = 5-amino-1-(5-phospho-beta-D-ribosyl)imidazole-4-carboxamide + fumarate [RHEA:23920]
  N(6)-(1,2-dicarboxyethyl)-AMP = fumarate + AMP [RHEA:16853]

Pathway: IMP biosynthesis via de novo pathway (purine metabolism) in Anaplasma phagocytophilum str. HZ.
